Pathway: Ribosome - Fischerella sp. NIES-3754
KEGG pathway fis03010
Organism: Fischerella sp. NIES-3754 (Prokaryotes > Bacteria > Cyanobacteriota > Fischerella)
Projected from a reference pathway through KEGG orthologs, so not all of it need apply to this organism.
Class: Genetic Information Processing > Translation

Genes
- FIS3754_14840: 16S ribosomal RNA [K01977]
- FIS3754_37580: 16S ribosomal RNA [K01977]
- FIS3754_46600: 16S ribosomal RNA [K01977]
- FIS3754_50160: 16S ribosomal RNA [K01977]
- FIS3754_14870: 23S ribosomal RNA [K01980]
- FIS3754_37590: 23S ribosomal RNA [K01980]
- FIS3754_46630: 23S ribosomal RNA [K01980]
- FIS3754_50150: 23S ribosomal RNA [K01980]
- FIS3754_14880: 5S ribosomal RNA [K01985]
- FIS3754_37600: 5S ribosomal RNA [K01985]
- FIS3754_46640: 5S ribosomal RNA [K01985]
- FIS3754_50140: 5S ribosomal RNA [K01985]
- FIS3754_13570: RNA-binding S1 domain-containing protein [K02945]
- FIS3754_48090: 30S ribosomal protein S1 [K02945]
- FIS3754_08000: 30S ribosomal protein S2 [K02967]
- FIS3754_10260: 30S ribosomal protein S3 [K02982]
- FIS3754_12390: ribosomal protein S4 [K02986]
- FIS3754_10160: 30S ribosomal protein S5 [K02988]
- FIS3754_29280: 30S ribosomal protein S6 [K02990]
- FIS3754_02010: 30S ribosomal protein S7 [K02992]
- FIS3754_10190: 30S ribosomal protein S8 [K02994]
- FIS3754_10050: 30S ribosomal protein S9 [K02996]
- FIS3754_02040: ribosomal protein S10 [K02946]
- FIS3754_10100: 30S ribosomal protein S11 [K02948]
- FIS3754_02000: ribosomal protein S12/S23 [K02950]
- FIS3754_10110: 30S ribosomal protein S13 [K02952]
- FIS3754_43990: 30S ribosomal protein S14 [K02954]
- FIS3754_49420: ribosomal protein S15 [K02956]
- FIS3754_25620: ribosomal protein S16 [K02959]
- FIS3754_10230: 30S ribosomal protein S17 [K02961]
- FIS3754_22720: 30S ribosomal protein S18 [K02963]
- FIS3754_10280: ribosomal protein S19 [K02965]
- FIS3754_35590: ribosomal protein S20 [K02968]
- FIS3754_23190: 30S ribosomal protein S21 [K02970]
- FIS3754_24230: 30S ribosomal protein S21 [K02970]
- FIS3754_24310: 30S ribosomal protein S21 [K02970]
- FIS3754_25600: 30S ribosomal protein S21 [K02970]
- FIS3754_22060: hypothetical protein [K19032]
- FIS3754_08220: 50S ribosomal protein L1 [K02863]
- FIS3754_10290: 50S ribosomal protein L2 [K02886]
- FIS3754_10320: 50S ribosomal protein L3 [K02906]
- FIS3754_10310: 50S ribosomal protein L4/L1e [K02926]
- FIS3754_10200: 50S ribosomal protein L5 [K02931]
- FIS3754_10180: 50S ribosomal protein L6 [K02933]
- FIS3754_05110: 50S ribosomal protein L9 [K02939]
- FIS3754_08240: 50S ribosomal protein L10 [K02864]
- FIS3754_08210: 50S ribosomal protein L11 [K02867]
- FIS3754_08250: 50S ribosomal protein L7/L12 [K02935]
- FIS3754_10060: 50S ribosomal protein L13 [K02871]
- FIS3754_10220: 50S ribosomal protein L14 [K02874]
- FIS3754_10150: 50S ribosomal protein L15 [K02876]
- FIS3754_10250: 50S ribosomal protein L16 [K02878]
- FIS3754_10080: 50S ribosomal protein L17 [K02879]
- FIS3754_10170: 50S ribosomal protein L18 [K02881]
- FIS3754_08170: ribosomal protein L19 [K02884]
- FIS3754_45760: ribosomal protein L20 [K02887]
- FIS3754_14000: 50S ribosomal protein L21 [K02888]
- FIS3754_10270: 50S ribosomal protein L22 [K02890]
- FIS3754_10300: ribosomal protein L25/L23 [K02892]
- FIS3754_10210: ribosomal protein L24 [K02895]
- FIS3754_40370: ribosomal protein L25-like protein [K02897]
- FIS3754_14010: 50S ribosomal protein L27 [K02899]
- FIS3754_36720: 50S ribosomal protein L28 [K02902]
- FIS3754_10240: ribosomal protein L29 [K02904]
- FIS3754_10040: 50S ribosomal protein L31 [K02909]
- FIS3754_13720: 50S ribosomal protein L32 [K02911]
- FIS3754_22710: 50S ribosomal protein L33 [K02913]
- FIS3754_10580: ribosomal protein L34 [K02914]
- FIS3754_45770: 50S ribosomal protein L35 [K02916]
